Organism: Marchantia polymorpha
Source: MapMan bin assignment (MapMan store resource 538)

Genes assigned to this bin (3):
- mapoly0009s0197
- mapoly0111s0018
- mapoly0001s0031

MapMan bin: Protein modification > phosphorylation > CMGC protein kinase superfamily > protein kinase (STN)
Identifier: 18.4.3.8
Parent bin: Protein modification > phosphorylation > CMGC protein kinase superfamily
